Pentose and glucuronate interconversion in Sediminibacillus halophilus

Class: Carbohydrate metabolism. Proteins placed by automatic annotation (unreviewed entries).

Member: glucuronate isomerase (EC 5.3.1.12). Genes: uxaC (SAMN05216244_2019, A0A1G9RKT4)
  D-glucuronate = D-fructuronate [RHEA:13049]
  aldehydo-D-galacturonate = keto-D-tagaturonate [RHEA:27702]
Member: mannonate dehydratase (EC 4.2.1.8). Genes: uxuA (SAMN05216244_2018, A0A1G9RJJ5)
  D-mannonate = 2-dehydro-3-deoxy-D-gluconate + H2O [RHEA:20097]
